Quorum sensing - Amycolatopsis mediterranei S699
KEGG pathway amn02024
Organism: Amycolatopsis mediterranei S699 (Prokaryotes > Bacteria > Actinomycetota > Amycolatopsis)
Projected from a reference pathway through KEGG orthologs, so not all of it need apply to this organism.
Class: Cellular Processes > Cellular community - prokaryotes

Genes:
- RAM_11665: anthranilate synthase component I [K01657; EC 4.1.3.27]
- RAM_11765: phospho-2-dehydro-3-deoxyheptonate aldolase [K01626; EC 2.5.1.54]
- RAM_12505: phospho-2-dehydro-3-deoxyheptonate aldolase [K01626; EC 2.5.1.54]
- RAM_09625: two-component system response regulator [K07667]
- RAM_45505: glutamate decarboxylase [K01580; EC 4.1.1.15]
- RAM_19850: amino acid transporter [K20265]
- RAM_06105: spermidine/putrescine ABC transporter substrate-binding protein [K02055]
- RAM_46030: ABC transporter substrate-binding protein [K02055]
- RAM_06115: spermidine/putrescine ABC transporter permease [K02053]
- RAM_46015: spermidine/putrescine ABC transporter permease [K02053]
- RAM_06110: spermidine/putrescine ABC transporter permease [K02054]
- RAM_46020: ABC transporter permease [K02054]
- RAM_06100: spermidine/putrescine ABC transporter ATPase [K02052]
- RAM_46025: spermidine/putrescine ABC transporter ATPase [K02052]
- RAM_07005: ABC transporter substrate-binding protein [K01999]
- RAM_19475: branched-chain amino acid ABC transporter periplasmic protein [K01999]
- RAM_31480: branched-chain amino acid ABC transporter periplasmic protein [K01999]
- RAM_36760: ABC transporter substrate-binding protein [K01999]
- RAM_06995: branched-chain amino acid ABC transporter permease [K01997]
- RAM_31485: branched-chain amino acid ABC transporter permease [K01997]
- RAM_36065: branched-chain amino acid ABC transporter permease [K01997]
- RAM_07000: branched-chain amino acid ABC transporter permease [K01998]
- RAM_31490: branched-chain amino acid ABC transporter permease [K01998]
- RAM_36070: branched-chain amino acid ABC transporter permease [K01998]
- RAM_06985: branched-chain amino acid ABC transporter ATPase [K01995]
- RAM_31495: branched-chain amino acid ABC transporter ATPase [K01995]
- RAM_36060: branched-chain amino acid ABC transporter ATPase [K01995]
- RAM_06990: branched-chain amino acid ABC transporter ATPase [K01996]
- RAM_19485: branched-chain amino acid ABC transporter ATPase [K01996]
- RAM_31500: branched-chain amino acid ABC transporter ATPase [K01996]
- RAM_36055: branched-chain amino acid ABC transporter ATPase [K01996]
- RAM_36750: branched-chain amino acid ABC transporter ATPase [K01996]
- RAM_22590: pectate lyase [K01728; EC 4.2.2.2]
- RAM_02445: long-chain acyl-CoA synthetase [K01897; EC 6.2.1.3]
- RAM_05070: long-chain acyl-CoA synthetase [K01897; EC 6.2.1.3]
- RAM_12435: long-chain acyl-CoA synthetase [K01897; EC 6.2.1.3]
- RAM_15930: long-chain acyl-CoA synthetase [K01897; EC 6.2.1.3]
- RAM_33180: long-chain acyl-CoA synthetase [K01897; EC 6.2.1.3]
- RAM_36970: long-chain acyl-CoA synthetase [K01897; EC 6.2.1.3]
- RAM_37170: acyl-CoA synthetase-related protein [K01897; EC 6.2.1.3]
- RAM_31220: CRP/FNR family transcriptional regulator [K10914]
- RAM_45315: CRP/FNR family transcriptional regulator [K10914]
- RAM_38105: beta-mannosidase [K01218; EC 3.2.1.78]
- ribA (RAM_16985): GTP cyclohydrolase II [K01497; EC 3.5.4.25]
- ribA (RAM_26775): GTP cyclohydrolase II [K01497; EC 3.5.4.25]
- RAM_42865: GTP cyclohydrolase II [K01497; EC 3.5.4.25]
- RAM_46635: GTP cyclohydrolase II/3,4-dihydroxy 2-butanone 4-phosphate synthase [K01497; EC 3.5.4.25]
- RAM_35545: dipeptide/oligopeptide ABC transporter periplasmic protein [K15580]
- RAM_42085: oligopeptide/dipeptide ABC transporter periplasmic protein [K15580]
- RAM_42080: dipeptide/oligopeptide/nickel ABC transporter permease [K15581]
- RAM_42075: dipeptide/oligopeptide/nickel ABC transporter permease [K15582]
- RAM_42070: oligopeptide/dipeptide ABC transporter ATPase [K15583]
- RAM_42065: oligopeptide/dipeptide ABC transporter ATPase [K10823]
- RAM_00335: ABC dipeptide/oligopeptide transporter periplasmic protein [K02035]
- RAM_17610: dipeptide/oligopeptide ABC transporter periplasmic protein [K02035]
- RAM_19050: dipeptide/oligopeptide ABC transporter periplasmic protein [K02035]
- RAM_23700: dipeptide/oligopeptide ABC transporter periplasmic protein [K02035]
- RAM_43000: dipeptide/oligopeptide ABC transporter periplasmic protein [K02035]
- RAM_45670: dipeptide/oligopeptide/nickel ABC transporter periplasmic protein [K02035]
- RAM_00340: ABC dipeptide/oligopeptide transporter permease [K02033]
- RAM_17615: dipeptide/oligopeptide/nickel ABC transporter permease [K02033]
- RAM_19055: dipeptide/oligopeptide/nickel ABC transporter permease [K02033]
- RAM_23705: dipeptide/oligopeptide/nickel ABC transporter permease [K02033]
- RAM_42990: dipeptide/oligopeptide/nickel ABC transporter permease [K02033]
- RAM_45665: dipeptide/oligopeptide/nickel ABC transporter permease [K02033]
- RAM_00345: ABC dipeptide/oligopeptide transporter permease [K02034]
- RAM_17620: dipeptide/oligopeptide/nickel ABC transporter ATPase/permease [K02031]
- RAM_19060: oligopeptide/dipeptide ABC transporter ATPase/permease [K02031]
- RAM_23710: dipeptide/oligopeptide/nickel ABC transporter permease [K02034]
- RAM_42985: dipeptide/oligopeptide/nickel ABC transporter permease [K02034]
- RAM_45660: binding-protein-dependent transport systems inner membrane component [K02034]
- RAM_00350: dipeptide/oligopeptide/nickel ABC transporter ATPase [K02031]
- RAM_41225: dipeptide/oligopeptide/nickel ABC transporter ATPase [K02031]
- RAM_42980: dipeptide/oligopeptide/nickel ABC transporter ATPase [K02031]
- RAM_45655: oligopeptide/dipeptide ABC transporter, ATPase subunit [K02031]
- RAM_00355: dipeptide/oligopeptide/nickel ABC transporter ATPase [K02032]
- RAM_17625: dipeptide/oligopeptide/nickel ABC transporter ATPase [K02032]
- RAM_19065: dipeptide/oligopeptide/nickel ABC transporter ATPase [K02032]
- RAM_42995: dipeptide/oligopeptide/nickel ABC transporter ATPase [K02032]
- RAM_45650: oligopeptide/dipeptide ABC transporter ATPase [K02032]
- RAM_39405: preprotein translocase YidC subunit [K03217]
- RAM_48015: preprotein translocase YidC subunit [K03217]
- RAM_03035: preprotein translocase SecE subunit [K03073]
- RAM_14235: preprotein translocase SecG subunit [K03075]
- secY (RAM_03570): preprotein translocase subunit SecY [K03076]
- RAM_26990: preprotein translocase, YajC subunit [K03210]
- RAM_06170: preprotein translocase subunit SecA [K03070; EC 7.4.2.8]
- RAM_41045: preprotein translocase subunit SecA [K03070; EC 7.4.2.8]
- RAM_09675: signal recognition particle-docking protein FtsY [K03110]
- RAM_09910: signal recognition particle protein [K03106; EC 3.6.5.4]
- RAM_16410: phospholipase [K01114; EC 3.1.4.3]
